Acetyl-CoA biosynthesis in Paenibacillus wynnii

Class: Metabolic intermediate biosynthesis. Proteins placed by automatic annotation (unreviewed entries).

Sub-pathway: acetyl-CoA from acetate
Step 1 of 2: acetate kinase (EC 2.7.2.1). Genes: ackA (PWYN_24785, A0A098M6W5)
  acetate + ATP = acetyl phosphate + ADP [RHEA:11352]
